A KEGG organism pathway
Organism: Tardiphaga sp. 709 (Prokaryotes > Bacteria > Alphaproteobacteria > Tardiphaga)
Derived from the reference map by orthology, which does not show that the pathway is active here.
Only part of this genome's gene assignments is listed here.

[Reactions]
* UDP-N-acetyl-alpha-D-glucosamine => UDP-N-acetyl-3-(1-carboxyvinyl)-D-glucosamine. Phosphoenolpyruvate + UDP-N-acetyl-alpha-D-glucosamine <=> UDP-N-acetyl-3-(1-carboxyvinyl)-D-glucosamine + Orthophosphate (R00660, EC 2.5.1.7). Catalysed by UDP-N-acetylglucosamine 1-carboxyvinyltransferase: murA (RSO67_12150).
* UDP-N-acetyl-3-(1-carboxyvinyl)-D-glucosamine => UDP-N-acetylmuramate. UDP-N-acetylmuramate + NAD+ <=> UDP-N-acetyl-3-(1-carboxyvinyl)-D-glucosamine + NADH + H+ (R03191, EC 1.3.1.98). Catalysed by UDP-N-acetylmuramate dehydrogenase: murB (RSO67_26910).
* UDP-N-acetylmuramate => UDP-N-acetylmuramoyl-L-alanine. ATP + UDP-N-acetylmuramate + L-Alanine <=> ADP + Orthophosphate + UDP-N-acetylmuramoyl-L-alanine (R03193, EC 6.3.2.8). Catalysed by UDP-N-acetylmuramate--alanine ligase: murC (RSO67_26905).
* UDP-N-acetylmuramoyl-L-alanine => UDP-N-acetylmuramoyl-L-alanyl-D-glutamate. ATP + UDP-N-acetylmuramoyl-L-alanine + D-Glutamate <=> ADP + Orthophosphate + UDP-N-acetylmuramoyl-L-alanyl-D-glutamate (R02783, EC 6.3.2.9). Catalysed by UDP-N-acetylmuramoylalanine--D-glutamate ligase: murD (RSO67_26870).
* UDP-N-acetylmuramoyl-L-alanyl-gamma-D-glutamyl-L-lysine + D-Alanyl-D-alanine => UDPMurNAc(oyl-L-Ala-D-gamma-Glu-L-Lys-D-Ala-D-Ala). ATP + UDP-N-acetylmuramoyl-L-alanyl-gamma-D-glutamyl-L-lysine + D-Alanyl-D-alanine <=> ADP + Orthophosphate + UDPMurNAc(oyl-L-Ala-D-gamma-Glu-L-Lys-D-Ala-D-Ala) (R04573, EC 6.3.2.10). Catalysed by UDP-N-acetylmuramoyl-tripeptide--D-alanyl-D-alanine ligase: RSO67_26860.
* UDPMurNAc(oyl-L-Ala-D-gamma-Glu-L-Lys-D-Ala-D-Ala) + di-trans,poly-cis-Undecaprenyl phosphate => MurAc(oyl-L-Ala-D-gamma-Glu-L-Lys-D-Ala-D-Ala)-diphospho-undecaprenol. UDPMurNAc(oyl-L-Ala-D-gamma-Glu-L-Lys-D-Ala-D-Ala) + di-trans,poly-cis-Undecaprenyl phosphate <=> UMP + MurAc(oyl-L-Ala-D-gamma-Glu-L-Lys-D-Ala-D-Ala)-diphospho-undecaprenol (R05629, EC 2.7.8.13). Catalysed by phospho-N-acetylmuramoyl-pentapeptide-transferase: mraY (RSO67_26865).
* MurAc(oyl-L-Ala-D-gamma-Glu-L-Lys-D-Ala-D-Ala)-diphospho-undecaprenol => Undecaprenyl-diphospho-N-acetylmuramoyl-(N-acetylglucosamine)-L-alanyl-gamma-D-glutamyl-L-lysyl-D-alanyl-D-alanine. MurAc(oyl-L-Ala-D-gamma-Glu-L-Lys-D-Ala-D-Ala)-diphospho-undecaprenol + UDP-N-acetyl-alpha-D-glucosamine <=> Undecaprenyl-diphospho-N-acetylmuramoyl-(N-acetylglucosamine)-L-alanyl-gamma-D-glutamyl-L-lysyl-D-alanyl-D-alanine + UDP (R05662, EC 2.4.1.227). Catalysed by UDP-N-acetylglucosamine--N-acetylmuramyl-(pentapeptide) pyrophosphoryl-undecaprenol N-acetylglucosamine transferase: murG (RSO67_26885).
* UDP-N-acetylmuramoyl-L-alanyl-gamma-D-glutamyl-meso-2,6-diaminopimelate + D-Alanyl-D-alanine => UDP-N-acetylmuramoyl-L-alanyl-D-glutamyl-6-carboxy-L-lysyl-D-alanyl-D-alanine. ATP + UDP-N-acetylmuramoyl-L-alanyl-gamma-D-glutamyl-meso-2,6-diaminopimelate + D-Alanyl-D-alanine <=> ADP + Orthophosphate + UDP-N-acetylmuramoyl-L-alanyl-D-glutamyl-6-carboxy-L-lysyl-D-alanyl-D-alanine (R04617, EC 6.3.2.10). Catalysed by UDP-N-acetylmuramoyl-tripeptide--D-alanyl-D-alanine ligase: RSO67_26860.
* UDP-N-acetylmuramoyl-L-alanyl-D-glutamyl-6-carboxy-L-lysyl-D-alanyl-D-alanine + di-trans,poly-cis-Undecaprenyl phosphate => Undecaprenyl-diphospho-N-acetylmuramoyl-L-alanyl-D-glutamyl-meso-2,6-diaminopimeloyl-D-alanyl-D-alanine. UDP-N-acetylmuramoyl-L-alanyl-D-glutamyl-6-carboxy-L-lysyl-D-alanyl-D-alanine + di-trans,poly-cis-Undecaprenyl phosphate <=> UMP + Undecaprenyl-diphospho-N-acetylmuramoyl-L-alanyl-D-glutamyl-meso-2,6-diaminopimeloyl-D-alanyl-D-alanine (R05630, EC 2.7.8.13). Catalysed by phospho-N-acetylmuramoyl-pentapeptide-transferase: mraY.
* Undecaprenyl-diphospho-N-acetylmuramoyl-L-alanyl-D-glutamyl-meso-2,6-diaminopimeloyl-D-alanyl-D-alanine => Undecaprenyl-diphospho-N-acetylmuramoyl-(N-acetylglucosamine)-L-alanyl-D-glutamyl-meso-2,6-diaminopimeloyl-D-alanyl-D-alanine. Undecaprenyl-diphospho-N-acetylmuramoyl-L-alanyl-D-glutamyl-meso-2,6-diaminopimeloyl-D-alanyl-D-alanine + UDP-N-acetyl-alpha-D-glucosamine <=> Undecaprenyl-diphospho-N-acetylmuramoyl-(N-acetylglucosamine)-L-alanyl-D-glutamyl-meso-2,6-diaminopimeloyl-D-alanyl-D-alanine + UDP (R05032, EC 2.4.1.227). Catalysed by UDP-N-acetylglucosamine--N-acetylmuramyl-(pentapeptide) pyrophosphoryl-undecaprenol N-acetylglucosamine transferase: murG.
* UDP-N-acetyl-3-(1-carboxyvinyl)-D-glucosamine => UDP-N-acetylmuramate. UDP-N-acetylmuramate + NADP+ <=> UDP-N-acetyl-3-(1-carboxyvinyl)-D-glucosamine + NADPH + H+ (R03192, EC 1.3.1.98). Catalysed by UDP-N-acetylmuramate dehydrogenase: murB.

[Other genes on the map]
* RSO67_26850: penicillin-binding protein 2 [K03587; EC 3.4.16.4]
* ftsW (RSO67_26880): peptidoglycan glycosyltransferase [K03588; EC 2.4.99.28]
* mtgA (RSO67_21425): peptidoglycan glycosyltransferase [K03814; EC 2.4.99.28]
* pbpC (RSO67_02130): penicillin-binding protein 1C [K05367; EC 2.4.99.28]
* RSO67_05365: serine hydrolase [K07258; EC 3.4.16.4]

The pathway described above: Peptidoglycan biosynthesis - Tardiphaga sp. 709
KEGG pathway tard00550
Class: Metabolism > Glycan biosynthesis and metabolism
